Organism: Rattus norvegicus (translated from human by orthology)
Evidence: text mining, prediction, high-throughput screens or automatic expansion of pathway diagrams; not curated as such by hand

Text-mined or predicted regulation:
- Transcription factors without a cited paper, each regulates transcription of [this gene product]: Egr1 [PAZAR, DoRothEA confidence D]

Target: Or8k16
Identifier: M0RCD6